Organism: Canis lupus familiaris

Receptors in cell-cell communication lists:
NRP1: listed by ConnectomeDB2025; inferred from the human pair; PMID 15802023, 9331348
NRP2: listed by ConnectomeDB2025; inferred from the human pair; PMID 15721238, 26156437, 9331348, 9856463
PLXNA1: listed by ConnectomeDB2025; inferred from the human pair; PMID 11239433, 26156437
PLXNA2: listed by ConnectomeDB2025; inferred from the human pair; PMID 11239433
PLXNA3: listed by ConnectomeDB2025; inferred from the human pair; PMID 15721238, 25143608

Ligand: SEMA3F